pyridoxal 5'-phosphate biosynthesis I in Fragilariopsis cylindrus
Subsystem of 16bestgem Fragilariopsis cylindrus, a genome-scale metabolic model of Fragilariopsis cylindrus. It holds 3 reactions and 8 genes.

1. 1-deoxy-D-xylulose 5-phosphate synthase (DXS-RXN)
   H+ + pyruvate + D-glyceraldehyde 3-phosphate → 1-deoxy-D-xylulose 5-phosphate + CO2  (cytosol)
   Genes: (FRACYDRAFT_206899) or (FRACYDRAFT_259678)

2. Pyridoxine 5-phosphate:oxygen oxidoreductase (deaminating) (PNPOXI-RXN)
   dioxygen + pyridoxine 5'-phosphate → hydrogen peroxide + pyridoxal 5'-phosphate  (cytosol)
   Genes: (FRACYDRAFT_180008) or (FRACYDRAFT_163404) or (FRACYDRAFT_195174) or (FRACYDRAFT_248133)

3. phosphoserine aminotransferase (PSERTRANSAMPYR-RXN)
   4-phosphooxy-L-threonine + 2-oxoglutarate ⇌ (3R)-3-hydroxy-2-oxo-4 phosphooxybutanoate + L-glutamate  (cytosol)
   Genes: (FRACYDRAFT_195514) or (FRACYDRAFT_261984)

Genes: FRACYDRAFT_206899, FRACYDRAFT_259678, FRACYDRAFT_180008, FRACYDRAFT_163404, FRACYDRAFT_195174, FRACYDRAFT_248133, FRACYDRAFT_195514, FRACYDRAFT_261984